Organism: Fistulina hepatica ATCC 64428. Proteins placed by automatic annotation (unreviewed entries).

Member: thymidylate synthase (EC 2.1.1.45). Genes: FISHEDRAFT_51040 (A0A0D7A2N5)
  dUMP + (6R)-5,10-methylene-5,6,7,8-tetrahydrofolate = 7,8-dihydrofolate + dTMP [RHEA:12104]

Pathway: dTTP biosynthesis (pyrimidine metabolism) in Fistulina hepatica ATCC 64428.
